Adenosylcobalamin biosynthesis in Solilutibacter tolerans

Class: Cofactor biosynthesis. Proteins placed by automatic annotation (unreviewed entries).

Sub-pathway: adenosylcobalamin from cob(II)yrinate a,c-diamide
Step 2 of 7: corrinoid adenosyltransferase (EC 2.5.1.17). Genes: SAMN05421546_1464 (A0A1N6TTN7)
  2 cob(II)yrinate a,c diamide + reduced [electron-transfer flavoprotein] + 2 ATP = 2 adenosylcob(III)yrinate a,c-diamide + 2 triphosphate + oxidized [electron-transfer flavoprotein] + 3 H(+) [RHEA:11528]
  2 cob(II)alamin + reduced [electron-transfer flavoprotein] + 2 ATP = 2 adenosylcob(III)alamin + 2 triphosphate + oxidized [electron-transfer flavoprotein] + 3 H(+) [RHEA:28671]
